A KEGG organism pathway
Organism: Neisseria lisongii (Prokaryotes > Bacteria > Betaproteobacteria > Neisseria)
The steps and any description are KEGG's general ones. This genome's genes are matched to them by orthology.

Reaction sequence 1 (genes listed for only part of it):
Step 1: Glycine => L-Serine. 5,10-Methylenetetrahydrofolate + Glycine + H2O <=> Tetrahydrofolate + L-Serine (R00945, EC 2.1.2.1). Catalysed by glycine hydroxymethyltransferase: PJU73_03455.
Step 2: L-Serine => Hydroxypyruvate. Reaction R00588. No gene is listed for this step.
Step 3: Hydroxypyruvate => D-Glycerate. D-Glycerate + NAD+ <=> Hydroxypyruvate + NADH + H+ (R01388, EC 1.1.1.29). Catalysed by glycerate dehydrogenase: PJU73_08165.
Step 4: D-Glycerate => 2-Phospho-D-glycerate. Reaction R08572. No gene is listed for this step.
Step 5: 2-Phospho-D-glycerate <=> Phosphoenolpyruvate. 2-Phospho-D-glycerate <=> Phosphoenolpyruvate + H2O (R00658, EC 4.2.1.11). Catalysed by enolase 1/2/3: eno (PJU73_03875).
Step 6: Phosphoenolpyruvate => Oxaloacetate. Orthophosphate + Oxaloacetate <=> H2O + Phosphoenolpyruvate + CO2 (R00345, EC 4.1.1.31). Catalysed by phosphoenolpyruvate carboxylase: ppc (PJU73_07125).
Step 7: Oxaloacetate => (S)-Malate. (S)-Malate + NAD+ <=> Oxaloacetate + NADH + H+ (R00342, EC 1.1.1.37). Catalysed by malate dehydrogenase: PJU73_01585.
Step 8: (S)-Malate => L-Malyl-CoA. Reaction R01256. No gene is listed for this step.
Step 9: L-Malyl-CoA => Glyoxylate. Reaction R00473. No gene is listed for this step.
Step 10: Glyoxylate => Glycine. Reaction R00588. No gene is listed for this step.

Reaction sequence 2 (genes listed for only part of it):
Step 1: 3-Phospho-D-glycerate => 3-Phosphonooxypyruvate. Reaction R01513. No gene is listed for this step.
Step 2: 3-Phosphonooxypyruvate => O-Phospho-L-serine. O-Phospho-L-serine + 2-Oxoglutarate <=> 3-Phosphonooxypyruvate + L-Glutamate (R04173, EC 2.6.1.52). Catalysed by phosphoserine aminotransferase: serC (PJU73_06010).
Step 3: O-Phospho-L-serine => L-Serine. O-Phospho-L-serine + H2O <=> L-Serine + Orthophosphate (R00582, EC 3.1.3.3). Catalysed by phosphoserine phosphatase: serB (PJU73_01160).

Reaction sequence 3 (genes listed for only part of it):
Step 1: Formaldehyde => Glycerone. Reaction R01440. No gene is listed for this step.
Step 2: Glycerone => Glycerone phosphate. Reaction R01011. No gene is listed for this step.
Step 3: Glycerone phosphate <=> D-Fructose 1,6-bisphosphate. D-Fructose 1,6-bisphosphate <=> Glycerone phosphate + D-Glyceraldehyde 3-phosphate (R01068, EC 4.1.2.13). Catalysed by fructose-bisphosphate aldolase, class II: fba (PJU73_07035).
Step 4: D-Fructose 1,6-bisphosphate => D-Fructose 6-phosphate. D-Fructose 1,6-bisphosphate + H2O <=> D-Fructose 6-phosphate + Orthophosphate (R00762, EC 3.1.3.11). Catalysed by fructose-1,6-bisphosphatase I: PJU73_03425.

Further reactions:
Acetate <=> Acetyl phosphate. ATP + Acetate <=> ADP + Acetyl phosphate (R00315, EC 2.7.2.1). Catalysed by acetate kinase: PJU73_02260.
(2R)-3-Sulfolactate => 3-Sulfopyruvate. (2R)-3-Sulfolactate + NAD+ <=> 3-Sulfopyruvate + NADH + H+ (R07136, EC 1.1.1.37). Catalysed by malate dehydrogenase: PJU73_01585.
L-Serine => 5,10-Methylenetetrahydromethanopterin. L-Serine + 5,6,7,8-Tetrahydromethanopterin <=> 5,10-Methylenetetrahydromethanopterin + Glycine + H2O (R09099, EC 2.1.2.1). Catalysed by glycine hydroxymethyltransferase: PJU73_03455.
2-Phospho-D-glycerate <=> 3-Phospho-D-glycerate (R01518, EC 5.4.2.11). Catalysed by 2,3-bisphosphoglycerate-dependent phosphoglycerate mutase: PJU73_00490.
Formate => CO2. Formate + NAD+ <=> H+ + CO2 + NADH (R00519, EC 1.17.1.9). Catalysed by formate dehydrogenase major subunit: fdnG (PJU73_00810); formate dehydrogenase iron-sulfur subunit: fdxH (PJU73_00815); formate dehydrogenase subunit gamma: PJU73_00820.
Pyruvate => Phosphoenolpyruvate. ATP + Pyruvate + H2O <=> AMP + Phosphoenolpyruvate + Orthophosphate (R00199, EC 2.7.9.2). Catalysed by pyruvate, water dikinase: ppsA (PJU73_02285).
S-Formylglutathione => Formate. S-Formylglutathione + H2O <=> Formate + Glutathione (R00527, EC 3.1.2.12). Catalysed by S-formylglutathione hydrolase: PJU73_04420.

The pathway described above: Methane metabolism - Neisseria lisongii
KEGG pathway nls00680
Class: Metabolism > Energy metabolism

Methane is metabolized principally by methanotrophs and methanogens in the global carbon cycle. Methanotrophs consume methane as the only source of carbon, while methanogens produce methane as a metabolic byproduct. Methylotrophs, which are microorganisms that can obtain energy for growth by oxidizing one-carbon compounds, such as methanol and methane, are situated between methanotrophs and methanogens. Methanogens can obtain energy for growth by converting a limited number of substrates to methane under anaerobic conditions. Three types of methanogenic pathways are known: CO2 to methane, methanol to methane, and acetate to methane. Methanogens use 2-mercaptoethanesulfonate (CoM; coenzyme M) as the terminal methyl carrier in methanogenesis and have four enzymes for CoM biosynthesis. Coenzyme B-Coenzyme M heterodisulfide reductase (Hdr), requiring for the final reaction steps of methanogenic pathway, is divided into two types: cytoplasmic HdrABC in most methanogens and membrane-bound HdrED in Methanosarcina species. In methanotrophs and methyltrophs methane is oxidized to form formaldehyde, which is at the diverging point for further oxidation to CO2 for energy source and assimilation for biosynthesis. There are three pathways that convert formaldehyde to C2 or C3 compounds: serine pathway, ribulose monophosphate pathway, and xylulose monophosphate pathway. The first two pathways are found in prokaryotes and the third is found in yeast. As a special case of methylotrophs, various amines can be used as carbon sources in trimethylamine metabolism.
